Nucleotide Salvage Pathway in Bacillus beveridgei MLTeJB
Subsystem of EMBL GEMs Bacillus beveridgei MLTeJB, a genome-scale metabolic model of Bacillus beveridgei MLTeJB. It holds 97 reactions and 60 genes.
The model file names no subsystems; reactions are grouped by the subsystem or pathway that their identifiers have in BiGG, VMH, KEGG or MetaCyc, so a group may be only a fragment of its pathway.

reaction | equation | compartment | EC | gene rule | PMID
2',3'-cyclic-nucleotide phosphodiesterase (UMP) (periplasm) | 2',3'-Cyclic UMP + H2O => 3'-UMP + H+ | periplasm | 3.1.4.16 | WP_069365961.1 | -
3'-nucleotidase (UMP) (periplasm) | 3'-UMP + H2O => Phosphate + Uridine | periplasm | 3.1.3.6 | WP_069365961.1 | -
2',3'-cyclic-nucleotide phosphodiesterase (CMP) (periplasm) | 2',3'-Cyclic CMP + H2O => 3'-cmp + H+ | periplasm | 3.1.4.16 | WP_069365961.1 | -
3'-nucleotidase (CMP) (periplasm) | 3'-cmp + H2O => Cytidine + Phosphate | periplasm | 3.1.3.6 | WP_069365961.1 | -
2',3'-cyclic-nucleotide phosphodiesterase (AMP) (periplasm) | 2',3'-Cyclic AMP + H2O => 3'-AMP + H+ | periplasm | 3.1.4.16 | WP_069365961.1 | -
3'-nucleotidase (AMP) (periplasm) | 3'-AMP + H2O => Adenosine + Phosphate | periplasm | 3.1.3.6 | WP_069365961.1 | -
2',3'-cyclic-nucleotide phosphodiesterase (GMP) (periplasm) | 2',3'-Cyclic GMP + H2O => 3'-GMP + H+ | periplasm | 3.1.4.16 | WP_069365961.1 | -
3'-nucleotidase (GMP) (periplasm) | 3'-GMP + H2O => Guanosine + Phosphate | periplasm | 3.1.3.6 | WP_069365961.1 | -
Adenylate kinase | AMP + ATP <=> 2 ADP | cytosol | 2.7.4.3 | WP_069366412.1 | -
Adentylate kinase (GTP) | AMP + GTP <=> ADP + GDP | cytosol | 2.7.4.4 | WP_069365690.1 | -
Adenylate cyclase | ATP => CAMP + Diphosphate | cytosol | 4.6.1.1 | WP_069365920.1 | -
3',5'-cyclic-nucleotide phosphodiesterase | CAMP + H2O => AMP + H+ | cytosol | 3.1.4.53 | WP_069365907.1 | -
ATP amine hydrolysis (spontaneous) | ATP + H+ + H2O => ITP + Ammonium | cytosol | 3.5.4.18 | none (spontaneous) | -
Nucleoside-triphosphatase (ITP) | H2O + ITP => H+ + IDP + Phosphate | cytosol | 3.6.1.5 | WP_069365241.1 | -
Nucleoside triphosphate pyrophosphorylase (itp) | H2O + ITP => H+ + IMP + Diphosphate | cytosol | 3.6.1.8 | WP_069366480.1 | -
Cytosine deaminase | Cytosine + H+ + H2O => Ammonium + Uracil | cytosol | 3.5.4.1 | WP_069365958.1 or WP_084007401.1 | -
Deoxyuridine phosphorylase | Deoxyuridine + Phosphate <=> 2-Deoxy-D-ribose 1-phosphate + Uracil | cytosol | 2.4.2.4 | WP_069364795.1 | -
Purine-nucleoside phosphorylase (Deoxyadenosine) | Deoxyadenosine + Phosphate <=> 2-Deoxy-D-ribose 1-phosphate + Adenine | cytosol | 2.4.2.1 | WP_069364619.1 or WP_069364794.1 | -
Purine-nucleoside phosphorylase (Deoxyguanosine) | Deoxyguanosine + Phosphate <=> 2-Deoxy-D-ribose 1-phosphate + Guanine | cytosol | 2.4.2.4 | WP_069364619.1 or WP_069364794.1 | -
Purine-nucleoside phosphorylase (Deoxyinosine) | Deoxyinosine + Phosphate <=> 2-Deoxy-D-ribose 1-phosphate + Hypoxanthine | cytosol | 2.4.2.4 | WP_069364619.1 or WP_069364794.1 | -
Thymidine phosphorylase | Phosphate + Thymidine <=> 2-Deoxy-D-ribose 1-phosphate + Thymine | cytosol | 2.4.2.4 | WP_069364795.1 | -
Hypoxanthine dehydrogenase | H2O + Hypoxanthine + NAD+ => H+ + NADH + Xanthine | cytosol | 1.17.1.4 | WP_069365948.1 or WP_069365949.1 or WP_069365950.1 or WP_084007399.1 | -
Purine-nucleoside phosphorylase (Xanthosine) | Phosphate + Xanthosine <=> Alpha-D-Ribose 1-phosphate + Xanthine | cytosol | 2.4.2.1 | WP_069364619.1 or WP_069364794.1 | -
Purine-nucleoside phosphorylase (Adenosine) | Adenosine + Phosphate <=> Adenine + Alpha-D-Ribose 1-phosphate | cytosol | 2.4.2.1 | WP_069364619.1 or WP_069364794.1 | -
Adenine deaminase | Adenine + H+ + H2O => Hypoxanthine + Ammonium | cytosol | 3.5.4.2 | WP_069365672.1 or WP_069365868.1 | -
Hypoxanthine phosphoribosyltransferase (Hypoxanthine) | Hypoxanthine + 5-Phospho-alpha-D-ribose 1-diphosphate => IMP + Diphosphate | cytosol | 2.4.2.8 | WP_069365767.1 or WP_069366473.1 | -
Purine-nucleoside phosphorylase (Inosine) | Inosine + Phosphate <=> Hypoxanthine + Alpha-D-Ribose 1-phosphate | cytosol | 2.4.2.15 | WP_069364619.1 or WP_069364794.1 | -
Purine-nucleoside phosphorylase (Guanosine) | Guanosine + Phosphate <=> Guanine + Alpha-D-Ribose 1-phosphate | cytosol | 2.4.2.15 | WP_069364619.1 or WP_069364794.1 | -
Guanine phosphoribosyltransferase | Guanine + 5-Phospho-alpha-D-ribose 1-diphosphate => GMP + Diphosphate | cytosol | 2.4.2.8 | WP_069364570.1 or WP_069365767.1 or WP_069366473.1 | -
Guanylate kinase (GMP:ATP) | ATP + GMP <=> ADP + GDP | cytosol | 2.7.4.8 | WP_069365247.1 or WP_069365690.1 | -
5'-nucleotidase (GMP) | GMP + H2O => Guanosine + Phosphate | cytosol | 3.1.3.5 | WP_069363860.1 | -
Pyrimidine-nucleoside phosphorylase (uracil) | Phosphate + Uridine <=> Alpha-D-Ribose 1-phosphate + Uracil | cytosol | 2.4.2.3 | WP_069364795.1 | -
Uracil phosphoribosyltransferase | 5-Phospho-alpha-D-ribose 1-diphosphate + Uracil => Diphosphate + UMP | cytosol | 2.4.2.9 | WP_069363735.1 or WP_069366689.1 | -
5'-nucleotidase (UMP) | H2O + UMP => Phosphate + Uridine | cytosol | 3.1.3.5 | WP_069363860.1 or WP_069364202.1 | -
Uridine kinase  ATPUridine | ATP + Uridine => ADP + H+ + UMP | cytosol | 2.7.1.48 | WP_069364592.1 | -
UMP kinase | ATP + UMP <=> ADP + UDP | cytosol | 2.7.4.4 | WP_069364836.1 or WP_069365165.1 | -
Uridine kinase (GTP:Uridine) | GTP + Uridine => GDP + H+ + UMP | cytosol | 2.7.1.48 | WP_069364592.1 | -
Adenine phosphoribosyltransferase | Adenine + 5-Phospho-alpha-D-ribose 1-diphosphate => AMP + Diphosphate | cytosol | 2.4.2.8 | WP_069364570.1 | -
Xanthine dehydrogenase | H2O + NAD+ + Xanthine => H+ + NADH + Urate | cytosol | 1.17.1.4 | WP_069365948.1 or WP_069365949.1 or WP_069365950.1 or WP_084007399.1 | -
Xanthine phosphoribosyltransferase | 5-Phospho-alpha-D-ribose 1-diphosphate + Xanthine => Diphosphate + Xanthosine 5'-phosphate | cytosol | 2.4.2.8 | WP_069366488.1 | -
5'-nucleotidase (XMP) | H2O + Xanthosine 5'-phosphate => Phosphate + Xanthosine | cytosol | 3.1.3.5 | WP_069363860.1 | -
Cytidylate kinase (CMP) | ATP + CMP <=> ADP + CDP | cytosol | 2.7.4.25 | WP_069364836.1 | -
Nucleoside-diphosphate kinase (ATP:CDP) | ATP + CDP <=> ADP + CTP | cytosol | 2.7.4.6 | WP_069364850.1 | -
Nucleoside-triphosphatase (CTP) | CTP + H2O => CDP + H+ + Phosphate | cytosol | 3.6.1.5 | WP_069365241.1 | -
Ribonucleoside-diphosphate reductase (CDP) | CDP + Reduced thioredoxin => DCDP + H2O + Oxidized thioredoxin | cytosol | 1.17.4.1 | WP_069364415.1 or WP_069364720.1 or (WP_069366245.1 and WP_084007427.1) | -
Cytidylate kinase (dCMP) | ATP + DCMP <=> ADP + DCDP | cytosol | 2.7.4.25 | WP_069364836.1 | -
Nucleoside-diphosphate kinase (ATP:dCDP) | ATP + DCDP <=> ADP + DCTP | cytosol | 2.7.4.6 | WP_069364850.1 | -
DCTP deaminase | DCTP + H+ + H2O => DUTP + Ammonium | cytosol | 3.5.4.13 | WP_069364017.1 | -
Nucleoside-diphosphate kinase (ATP:dUDP) | ATP + DUDP <=> ADP + DUTP | cytosol | 2.7.4.6 | WP_069364850.1 | -
Nucleoside triphosphate pyrophosphorylase (dctp) | DCTP + H2O => DCMP + H+ + Diphosphate | cytosol | 3.6.1.65 | WP_069366480.1 | -
5'-nucleotidase (dCMP) | DCMP + H2O => Deoxycytidine + Phosphate | cytosol | 3.1.3.89 | WP_069363860.1 | -
Deoxycytidine deaminase | Deoxycytidine + H+ + H2O => Deoxyuridine + Ammonium | cytosol | 3.5.4.5 | WP_069366160.1 | -
Deoxyuridine kinase (ATP:Deoxyuridine) | ATP + Deoxyuridine => ADP + DUMP + H+ | cytosol | 2.7.1.21 | WP_069363723.1 | -
5'-nucleotidase (dUMP) | DUMP + H2O => Deoxyuridine + Phosphate | cytosol | 3.1.3.89 | WP_069363860.1 or WP_069364202.1 | -
Thymidylate synthase | DUMP + 5,10-Methylenetetrahydrofolate => 7,8-Dihydrofolate + DTMP | cytosol | 2.1.1.45 | WP_069364144.1 | -
DTMP kinase | ATP + DTMP <=> ADP + DTDP | cytosol | 2.7.4.9 | WP_069366501.1 | -
Nucleoside-diphosphate kinase (ATP:dTDP) | ATP + DTDP <=> ADP + DTTP | cytosol | 2.7.4.6 | WP_069364850.1 | -
Nucleoside triphosphate pyrophosphorylase (dttp) | DTTP + H2O => DTMP + H+ + Diphosphate | cytosol | 3.6.1.19 | WP_069366480.1 | -
5'-nucleotidase (dTMP) | DTMP + H2O => Phosphate + Thymidine | cytosol | 3.1.3.89 | WP_069363860.1 or WP_069364202.1 | -
Thymidine kinase (ATP:thymidine) | ATP + Thymidine => ADP + DTMP + H+ | cytosol | 2.7.1.21 | WP_069363723.1 | -
Uridylate kinase (dUMP) | ATP + DUMP <=> ADP + DUDP | cytosol | 2.7.4.9 | WP_069364836.1 or WP_069365165.1 or WP_069366501.1 | -
Nucleoside triphosphate pyrophosphorylase (ctp) | CTP + H2O => CMP + H+ + Diphosphate | cytosol | 3.6.1.8 | WP_069366480.1 | -
Ribonucleoside triphosphate reductase  CTP | CTP + Reduced thioredoxin => DCTP + H2O + Oxidized thioredoxin | cytosol | 1.17.4.2 | WP_069365994.1 or WP_084007428.1 | -
Diguanylate cyclase | 2 GTP => 2 Diphosphate + Cyclic diguanosine monophosphate | cytosol | - | WP_069363627.1 or WP_069363943.1 or WP_069364055.1 or WP_069364899.1 or WP_069365682.1 or WP_069365913.1 or WP_069365922.1 or WP_069366112.1 or WP_084007147.1 or WP_084007232.1 or WP_084007483.1 or WP_084007491.1 | -
GTP amine hydrolysis (spontaneous) | GTP + H+ + H2O => Ammonium + XTP | cytosol | - | none (spontaneous) | -
Nucleoside triphosphate pyrophosphorylase (xtp) | H2O + XTP => H+ + Diphosphate + Xanthosine 5'-phosphate | cytosol | 3.6.1.66 | WP_069364429.1 | -
Linear diguanylate phosphodiesterase | H2O + 5-Phosphoguanylyl(3->5)guanosine => 2 GMP + H+ | cytosol | - | - | -
Nucleoside-diphosphate kinase (ATP:GDP) | ATP + GDP <=> ADP + GTP | cytosol | 2.7.4.6 | WP_069364850.1 | -
Nucleoside-diphosphate kinase (ATP:UDP) | ATP + UDP <=> ADP + UTP | cytosol | 2.7.4.6 | WP_069364850.1 | -
Nucleoside triphosphate pyrophosphorylase (utp) | H2O + UTP => H+ + Diphosphate + UMP | cytosol | 3.6.1.8 | WP_069366480.1 | -
Ribonucleoside triphosphate reductase  UTP | Reduced thioredoxin + UTP => DUTP + H2O + Oxidized thioredoxin | cytosol | 1.17.4.2 | WP_069365994.1 or WP_084007428.1 | -
Nicotinate-nucleotide adenylyltransferase | ATP + H+ + Nicotinate D-ribonucleotide <=> Deamino-NAD+ + Diphosphate | cytosol | 2.7.7.18 | WP_069364638.1 | -
5'-nucleotidase (CMP) | CMP + H2O => Cytidine + Phosphate | cytosol | 3.1.3.91 | WP_069363860.1 | -
Cytidine deaminase | Cytidine + H+ + H2O => Ammonium + Uridine | cytosol | 3.5.4.5 | WP_069366160.1 | -
ATP:cytidine 5'-phosphotransferase | ATP + Cytidine => ADP + CMP + H+ | cytosol | 2.7.1.48 | WP_069364592.1 | -
Cytidine kinase (GTP) | Cytidine + GTP => CMP + GDP + H+ | cytosol | 2.7.1.48 | WP_069364592.1 | -
5'-nucleotidase (AMP) | AMP + H2O => Adenosine + Phosphate | cytosol | 3.1.3.5 | WP_069363860.1 | -
Adenosine kinase | Adenosine + ATP => ADP + AMP + H+ | cytosol | 2.7.1.74 | WP_069364907.1 | -
Nucleoside-triphosphatase (GTP) | GTP + H2O => GDP + H+ + Phosphate | cytosol | 3.6.5.6 | WP_069365241.1 | -
Nucleoside triphosphate pyrophosphorylase (gtp) | GTP + H2O => GMP + H+ + Diphosphate | cytosol | 3.6.1.8 | WP_069364217.1 or WP_069366480.1 or WP_084007248.1 | -
Nucleoside triphosphate pyrophosphorylase (atp) | ATP + H2O => AMP + H+ + Diphosphate | cytosol | 3.6.1.8 | WP_069366480.1 | -
Ribonucleoside-diphosphate reductase (ADP) | ADP + Reduced thioredoxin => DADP + H2O + Oxidized thioredoxin | cytosol | 1.17.4.1 | WP_069364415.1 or WP_069364720.1 or (WP_069366245.1 and WP_084007427.1) | -
Deoxyadenylate kinase | ATP + DAMP <=> ADP + DADP | cytosol | 2.7.4.3 | WP_069364622.1 or WP_069366412.1 | -
Nucleoside-diphosphate kinase (ATP:dADP) | ATP + DADP <=> ADP + DATP | cytosol | 2.7.4.6 | WP_069364850.1 | -
DATP amine hydrolysis (spontaneous) | DATP + H+ + H2O => DITP + Ammonium | cytosol | - | none (spontaneous) | -
Nucleoside triphosphate pyrophosphorylase (ditp) | DITP + H2O => DIMP + H+ + Diphosphate | cytosol | 3.6.1.66 | WP_069364429.1 or WP_069366480.1 | -
5'-nucleotidase (dIMP) | DIMP + H2O => Deoxyinosine + Phosphate | cytosol | - | - | -
Nucleoside triphosphate pyrophosphorylase (datp) | DATP + H2O => DAMP + H+ + Diphosphate | cytosol | 3.6.1.19 | WP_069366480.1 | -
5'-nucleotidase (dAMP) | DAMP + H2O => Deoxyadenosine + Phosphate | cytosol | 3.1.3.89 | WP_069363860.1 | -
Ribonucleoside-diphosphate reductase (GDP) | GDP + Reduced thioredoxin => DGDP + H2O + Oxidized thioredoxin | cytosol | 1.17.4.1 | WP_069364415.1 or WP_069364720.1 or (WP_069366245.1 and WP_084007427.1) | -
Deoxyguanylate kinase (dGMP:ATP) | ATP + DGMP <=> ADP + DGDP | cytosol | 2.7.4.8 | WP_069365247.1 or WP_069365690.1 | -
Nucleoside-diphosphate kinase (ATP:dGDP) | ATP + DGDP <=> ADP + DGTP | cytosol | 2.7.4.6 | WP_069364850.1 | -
Nucleoside triphosphate pyrophosphorylase (dgtp) | DGTP + H2O => DGMP + H+ + Diphosphate | cytosol | 3.6.1.19 | WP_069364217.1 or WP_069366480.1 or WP_084007248.1 | -
5'-nucleotidase (dGMP) | DGMP + H2O => Deoxyguanosine + Phosphate | cytosol | 3.1.3.89 | WP_069363860.1 | -
Ribonucleoside-diphosphate reductase (UDP) | Reduced thioredoxin + UDP => DUDP + H2O + Oxidized thioredoxin | cytosol | 1.17.4.1 | WP_069364415.1 or WP_069364720.1 or (WP_069366245.1 and WP_084007427.1) | -
Ribonucleoside triphosphate reductase  ATP | ATP + Reduced thioredoxin => DATP + H2O + Oxidized thioredoxin | cytosol | 1.17.4.2 | WP_069365994.1 or WP_084007428.1 | -
Ribonucleoside triphosphate reductase  GTP | GTP + Reduced thioredoxin => DGTP + H2O + Oxidized thioredoxin | cytosol | 1.17.4.2 | WP_069365994.1 or WP_084007428.1 | -